FAD biosynthesis in Legionella drozanskii LLAP-1

Class: Cofactor biosynthesis. Proteins placed by automatic annotation (unreviewed entries).

Sub-pathway: FAD from FMN
Step 1 of 1: FAD synthase (EC 2.7.7.2); riboflavin kinase (EC 2.7.1.26). Genes: ribF (Ldro_1968, A0A0W0SQN0)
  FMN + ATP + H(+) = FAD + diphosphate [RHEA:17237]
  riboflavin + ATP = FMN + ADP + H(+) [RHEA:14357]
